Organism: Candidatus Brocadia sapporoensis. Proteins placed by automatic annotation (unreviewed entries).

Member: apolipoprotein N-acyltransferase (EC 2.3.1.269). Genes: lnt (BIY37_09125, A0A1V6LYR2)
  N-terminal S-1,2-diacyl-sn-glyceryl-L-cysteinyl-[lipoprotein] + a glycerophospholipid = N-acyl-S-1,2-diacyl-sn-glyceryl-L-cysteinyl-[lipoprotein] + a 2-acyl-sn-glycero-3-phospholipid + H(+) [RHEA:48228]

Pathway: lipoprotein biosynthesis (N-acyl transfer) (protein modification) in Candidatus Brocadia sapporoensis.
